L-histidine degradation into L-glutamate in Leifsonia naganoensis

Class: Amino-acid degradation. Proteins placed by automatic annotation (unreviewed entries).

Sub-pathway: N-formimidoyl-L-glutamate from L-histidine
Step 1 of 3: histidine ammonia-lyase (EC 4.3.1.3). Genes: HNR14_002260 (A0A853DSE6)
  L-histidine = trans-urocanate + NH4(+) [RHEA:21232]
Step 2 of 3: urocanate hydratase (EC 4.2.1.49). Genes: hutU (HNR14_002259, A0A853DPF6)
  4-imidazolone-5-propanoate = trans-urocanate + H2O [RHEA:13101]
Step 3 of 3: imidazolonepropionase (EC 3.5.2.7). Genes: hutI (HNR14_002258, A0A853DQ35)
  4-imidazolone-5-propanoate + H2O = N-formimidoyl-L-glutamate [RHEA:23660]
